GDP-L-fucose biosynthesis via de novo pathway in Microcystis aeruginosa NIES-843

Class: Nucleotide-sugar biosynthesis. Proteins placed by automatic annotation (unreviewed entries).

Sub-pathway: GDP-L-fucose from GDP-alpha-D-mannose
Step 2 of 2: GDP-L-fucose synthase (EC 1.1.1.271). Genes: fcl (MAE_29900, B0JKM3)
  GDP-beta-L-fucose + NADP(+) = GDP-4-dehydro-alpha-D-rhamnose + NADPH + H(+) [RHEA:18885]
